LPS lipid A biosynthesis in Photobacterium galatheae

Class: Bacterial outer membrane biogenesis. Proteins placed by automatic annotation (unreviewed entries).

Member: glucosamine-1-phosphate N-acetyltransferase (EC 2.3.1.157); UDP-N-acetylglucosamine diphosphorylase (EC 2.7.7.23). Genes: glmU (EA58_08325, A0A066RNH1)
  alpha-D-glucosamine 1-phosphate + acetyl-CoA = N-acetyl-alpha-D-glucosamine 1-phosphate + CoA + H(+) [RHEA:13725]
  N-acetyl-alpha-D-glucosamine 1-phosphate + UTP + H(+) = UDP-N-acetyl-alpha-D-glucosamine + diphosphate [RHEA:13509]
Member: UDP-3-O-(3-hydroxymyristoyl)glucosamine N-acyltransferase (EC 2.3.1.191). Genes: lpxD (EA58_18485, A0A066RIC6)
  a UDP-3-O-[(3R)-3-hydroxyacyl]-alpha-D-glucosamine + a (3R)-hydroxyacyl-[ACP] = a UDP-2-N,3-O-bis[(3R)-3-hydroxyacyl]-alpha-D-glucosamine + holo-[ACP] + H(+) [RHEA:53836]
Member: lipid-A-disaccharide synthase (EC 2.4.1.182). Genes: lpxB (EA58_18470, A0A066RR88)
  a lipid X + a UDP-2-N,3-O-bis[(3R)-3-hydroxyacyl]-alpha-D-glucosamine = a lipid A disaccharide + UDP + H(+) [RHEA:67828]
